MapMan bin: Cell wall organisation > cell wall hydroxycinnamic acids
Species: Saccharum spontaneum
Database: MapMan bin assignment (PLAZA 5.0)
Identifier: 21.5
Parent bin: Cell wall organisation
Child terms with annotated genes: Cell wall organisation > cell wall hydroxycinnamic acids > hydroxycinnamaldehyde dehydrogenase (8)

Cell wall organisation > cell wall hydroxycinnamic acids > hydroxycinnamaldehyde dehydrogenase (8):
- Sspon.03G0012160-2B
- Sspon.03G0012160-1A
- Sspon.03G0012160-2T
- Sspon.03G0012160-4D
- Sspon.03G0012160-1P
- Sspon.08G0006720-1A
- Sspon.03G0012160-3C
- Sspon.03G0012160-1T
